RNA biosynthesis > RNA polymerase I-dependent transcription > transcription termination factor (TTF1)
Chlamydomonas reinhardtii, MapMan bin assignment (PLAZA 5.0)

Identifier: 15.2.6
Parent bin: RNA biosynthesis > RNA polymerase I-dependent transcription

Genes assigned to this bin (1):
- CHLRE_14g632176v5 (uncharacterized protein)
